Organism: Micromonas commoda
Source: MapMan bin assignment (PLAZA 5.0)

Genes assigned to this bin (1):
- MCO16G423

MapMan bin: RNA biosynthesis > RNA polymerase III-dependent transcription > TATA-box-binding protein (TBP)
Identifier: 15.4.1
Parent bin: RNA biosynthesis > RNA polymerase III-dependent transcription
